Organism: Mus musculus (translated from human by orthology)

Regulation collected from pathway and interaction resources:
Signalling regulators without a cited paper, each activates [this gene product]: Tnfsf15 [KEGG]
Ctcf (Transcriptional repressor CTCF) regulates transcription of [this gene product] [ENCODE-proximal, HOCOMOCO, PAZAR, ReMap, DoRothEA confidence B; PMID 21795385]
Esr2 (Estrogen receptor beta) regulates transcription of [this gene product] [PAZAR; PMID 21235772]
Ets1 (Protein C-ets-1) regulates transcription of [this gene product] [PAZAR, ReMap, DoRothEA confidence B; PMID 20019798]
Hnf4a (Hepatocyte nuclear factor 4-alpha) regulates transcription of [this gene product] [HOCOMOCO, PAZAR, DoRothEA confidence C; PMID 21646355]
Smarca4 (SWI/SNF-related matrix-associated actin-dependent regulator of chromatin subfamily A member 4) regulates transcription of [this gene product] [PAZAR; PMID 19505939]
Phosphorylation at Ser92 by Prkd1 [PhosphoSite]
Phosphorylation at Ser806 by Prkd1 [PhosphoSite]

Target: Plekhg5
Identifier: Q66T02
Protein name: Pleckstrin homology domain-containing family G member 5